Siroheme biosynthesis in Allobosea psychrotolerans

Class: Porphyrin-containing compound metabolism. Proteins placed by automatic annotation (unreviewed entries).

Sub-pathway: sirohydrochlorin from precorrin-2
Step 1 of 1: precorrin-2 dehydrogenase (EC 1.3.1.76). Genes: CYD53_102197 (A0A2S4MKW0)
  precorrin-2 + NAD(+) = sirohydrochlorin + NADH + 2 H(+) [RHEA:15613]
